A KEGG organism pathway
Organism: Pseudomonas vesperimontis (Prokaryotes > Bacteria > other Gammaproteobacteria > Pseudomonas)
Projected from a reference pathway through KEGG orthologs, so not all of it need apply to this organism.
Only part of this genome's gene assignments is listed here.

## Reactions
LL-2,6-Diaminoheptanedioate <=> meso-2,6-Diaminoheptanedioate (R02735, EC 5.1.1.7). Catalysed by diaminopimelate epimerase: dapF (WOB24_00920).

Name of this pathway: D-Amino acid metabolism - Pseudomonas vesperimontis
KEGG pathway pvq00470
Class: Metabolism > Metabolism of other amino acids
